Paenibacillus sp. WLX2291
=========================

Carbohydrate-active enzymes of this genome, by CAZy family (locus or protein name [GenBank protein]).
Taxonomy ID: 3296934
Lineage: cellular organisms; Bacteria; Bacillati; Bacillota; Bacilli; Caryophanales; Paenibacillaceae; Paenibacillus; unclassified Paenibacillus
Glycoside Hydrolases (GH) in 118 proteins; GlycosylTransferases (GT) in 31 proteins; Polysaccharide Lyases (PL) in 10 proteins; Carbohydrate Esterases (CE) in 14 proteins; Carbohydrate-Binding Modules (CBM) in 27 proteins

GH1 (6): ACDE64_17225 [XMG14873.1]; ACDE64_10915 [XMG18091.1]; ACDE64_11570 (AscB) [XMG18213.1]; ACDE64_23515 (BglA) [XMG16023.1]; ACDE64_13650 [XMG14207.1]; ACDE64_03695 [XMG16760.1]
GH2 (5): ACDE64_14190 [XMG14314.1]; ACDE64_07045 [XMG17362.1]; ACDE64_04705 [XMG16932.1]; ACDE64_01105 [XMG16293.1]; ACDE64_15025 [XMG14465.1]
GH3 (5): ACDE64_05340 [XMG17048.1]; ACDE64_10345 (BglX) [XMG17985.1]; ACDE64_15460 (NagZ) [XMG14544.1]; ACDE64_15935 [XMG14633.1]; ACDE64_00930 [XMG16263.1]
GH3+CBMnc+CBM6 (1): ACDE64_21405 [XMG15630.1]
GH4 (3): ACDE64_19325 [XMG15254.1]; ACDE64_22970 [XMG15915.1]; ACDE64_07885 [XMG17520.1]
GH5 (1): ACDE64_09780 [XMG17879.1]
GH5+CBM3 (1): ACDE64_04355 (fragment) [XMG16865.1]
GH5+CBM46 (1): ACDE64_09770 [XMG17877.1]
GH11 (1): ACDE64_19890 [XMG15357.1]
GH12 (2): ACDE64_12035 [XMG13905.1]; ACDE64_05080 [XMG17003.1]
GH13 (7): ACDE64_22245 [XMG15789.1]; ACDE64_14455 [XMG14358.1]; ACDE64_16200 (GtfA) [XMG14682.1]; ACDE64_01330 [XMG16333.1]; ACDE64_16205 [XMG18468.1]; ACDE64_17610 [XMG14944.1]; ACDE64_13815 (TreC) [XMG14239.1]
GH16+CBM92 (1): ACDE64_12330 [XMG13957.1]
GH18 (4): ACDE64_23025 [XMG15926.1]; ACDE64_11600 [XMG18219.1]; ACDE64_19515 [XMG18505.1]; ACDE64_04135 [XMG16843.1]
GH23 (2): ACDE64_07470 [XMG18374.1]; ACDE64_16460 [XMG14726.1]
GH25 (3): ACDE64_05645 [XMG17102.1]; ACDE64_16180 [XMG18467.1]; ACDE64_19895 [XMG15358.1]
GH27 (1): ACDE64_14095 [XMG14295.1]
GH28 (1): ACDE64_07585 [XMG17462.1]
GH29 (4): ACDE64_12535 [XMG13994.1]; ACDE64_22850 [XMG15892.1]; ACDE64_04590 [XMG16910.1]; ACDE64_05360 [XMG17052.1]
GH30 (2): ACDE64_10120 [XMG17944.1]; ACDE64_23270 [XMG15974.1]
GH31 (3): ACDE64_16860 [XMG14802.1]; ACDE64_02180 [XMG16495.1]; ACDE64_08285 (YicI) [XMG17595.1]
GH32 (5): ACDE64_05010 [XMG16989.1]; ACDE64_20345 [XMG15442.1]; ACDE64_07080 [XMG17369.1]; ACDE64_17895 [XMG14995.1]; ACDE64_06445 [XMG17248.1]
GH35 (2): ACDE64_00755 [XMG16231.1]; ACDE64_22855 [XMG15893.1]
GH36 (1): ACDE64_20305 [XMG15435.1]
GH38 (3): ACDE64_20115 [XMG15399.1]; ACDE64_04715 [XMG16934.1]; ACDE64_05345 [XMG17049.1]
GH42 (4): ACDE64_10275 [XMG17973.1]; ACDE64_08520 [XMG17638.1]; ACDE64_11380 [XMG18177.1]; ACDE64_23215 [XMG15963.1]
GH43 (7): ACDE64_01210 [XMG16309.1]; ACDE64_00945 [XMG16265.1]; ACDE64_11665 [XMG18231.1]; ACDE64_05870 [XMG17146.1]; ACDE64_23590 [XMG16038.1]; ACDE64_03855 [XMG18336.1]; ACDE64_10365 [XMG17989.1]
GH43+CBM13 (2): ACDE64_17270 [XMG14882.1]; ACDE64_17470 [XMG18481.1]
GH43+CBM32 (1): ACDE64_06365 [XMG18365.1]
GH43+CBM91 (2): ACDE64_07600 [XMG17464.1]; ACDE64_11690 [XMG18236.1]
GH51 (3): ACDE64_05890 [XMG17150.1]; ACDE64_05860 [XMG17144.1]; ACDE64_00940 [XMG18299.1]
GH53 (1): ACDE64_10280 [XMG17974.1]
GH64 (1): ACDE64_04440 [XMG16882.1]
GH65 (1): ACDE64_06880 [XMG17329.1]
GH68 (1): ACDE64_07075 [XMG17368.1]
GH78 (2): ACDE64_11925 [XMG18281.1]; ACDE64_19815 [XMG15345.1]
GH87 (1): ACDE64_14065 (fragment) [XMG14289.1]
GH88 (2): ACDE64_15255 [XMG14507.1]; ACDE64_03560 [XMG16737.1]
GH94 (1): ACDE64_09445 [XMG17814.1]
GH95 (1): ACDE64_03690 [XMG16759.1]
GH105 (3): ACDE64_18720 [XMG15141.1]; ACDE64_07580 [XMG17461.1]; ACDE64_02750 [XMG18327.1]
GH106 (1): ACDE64_14185 [XMG14313.1]
GH115 (1): ACDE64_12360 [XMG13962.1]
GH125 (2): ACDE64_05350 [XMG17050.1]; ACDE64_04710 [XMG16933.1]
GH126 (1): ACDE64_22845 [XMG15891.1]
GH127 (2): ACDE64_13510 [XMG14182.1]; ACDE64_12020 [XMG13902.1]
GH130 (1): ACDE64_18860 [XMG15167.1]
GH136 (1): ACDE64_11655 [XMG18229.1]
GH136+CBM32 (1): ACDE64_22915 [XMG15905.1]
GH140 (1): ACDE64_14180 [XMG14312.1]
GH154 (1): ACDE64_03565 [XMG16738.1]
GH172 (1): ACDE64_00950 [XMG16266.1]
GH173 (1): ACDE64_14195 [XMG14315.1]
GT1 (1): ACDE64_08765 [XMG17684.1]
GT2 (10): ACDE64_20535 [XMG15467.1]; ACDE64_21080 [XMG15572.1]; ACDE64_21810 [XMG15708.1]; ACDE64_20460 [XMG15454.1]; ACDE64_01930 [XMG16448.1]; ACDE64_20490 [XMG15460.1]; ACDE64_03745 [XMG16770.1]; ACDE64_20465 [XMG15455.1]; ACDE64_06610 [XMG18369.1]; ACDE64_22835 [XMG15889.1]
GT2+GT2 (1): ACDE64_20530 [XMG18519.1]
GT4 (7): ACDE64_08085 [XMG17557.1]; ACDE64_02315 [XMG16518.1]; ACDE64_21985 [XMG15743.1]; ACDE64_02305 [XMG16516.1]; ACDE64_14735 (BshA) [XMG14410.1]; ACDE64_23165 (PelF) [XMG15953.1]; ACDE64_02290 [XMG16514.1]
GT5 (1): ACDE64_13285 (GlgA) [XMG14140.1]
GT20 (1): ACDE64_14285 [XMG14330.1]
GT26 (1): ACDE64_20895 [XMG15536.1]
GT28 (3): ACDE64_16335 (MurG) [XMG18471.1]; ACDE64_06600 [XMG17277.1]; ACDE64_02345 [XMG16524.1]
GT35 (1): ACDE64_10335 [XMG17983.1]
GT51 (2): ACDE64_15835 [XMG14613.1]; ACDE64_13565 [XMG14192.1]
GT119 (3): ACDE64_15780 (FtsW) [XMG14603.1]; ACDE64_18205 [XMG15043.1]; ACDE64_21030 [XMG15563.1]
PL1 (2): ACDE64_05100 [XMG17005.1]; ACDE64_19805 [XMG15343.1]
PL3 (1): ACDE64_12095 [XMG18421.1]
PL4 (1): ACDE64_23550 [XMG16030.1]
PL10 (1): ACDE64_12255 (PelA) [XMG13943.1]
PL11 (3): ACDE64_04435 [XMG16881.1]; ACDE64_11695 [XMG18415.1]; ACDE64_11670 [XMG18232.1]
PL22 (1): ACDE64_02540 [XMG16561.1]
PL33 (1): ACDE64_03555 [XMG16736.1]
CE4 (3): ACDE64_04895 [XMG16968.1]; ACDE64_17805 [XMG14979.1]; ACDE64_14985 [XMG14457.1]
CE7 (1): ACDE64_18745 [XMG15146.1]
CE8 (2): ACDE64_07595 [XMG18377.1]; ACDE64_10850 [XMG18407.1]
CE9 (1): ACDE64_18610 (NagA) [XMG15119.1]
CE12 (5): ACDE64_04535 [XMG16900.1]; ACDE64_02745 [XMG18326.1]; ACDE64_04540 [XMG16901.1]; ACDE64_07550 [XMG17457.1]; ACDE64_11990 [XMG18419.1]
CE14 (1): ACDE64_14740 (Bshb1) [XMG14411.1]
CBM3 (1): ACDE64_10620 [XMG18035.1]
CBM32 (2): ACDE64_19900 [XMG15359.1]; ACDE64_07340 [XMG17419.1]
CBM32+CBM32 (1): ACDE64_04785 [XMG16947.1]
CBM32+CE12 (1): ACDE64_11650 [XMG18228.1]
CBM34+GH13 (1): ACDE64_01825 [XMG16427.1]
CBM35+CBM35+GH39 (1): ACDE64_13525 [XMG14185.1]
CBM48+GH13 (2): ACDE64_13290 (GlgB) [XMG14141.1]; ACDE64_17650 (PulA) [XMG14952.1]
CBM50 (4): ACDE64_05655 [XMG17104.1]; ACDE64_01790 [XMG16420.1]; ACDE64_05605 [XMG17097.1]; ACDE64_23830 [XMG16085.1]
CBM61+GH53+CBM61 (1): ACDE64_23570 [XMG16034.1]
CBM63 (1): ACDE64_11520 [XMG18413.1]
CBM66+GH32 (1): ACDE64_05015 [XMG16990.1]